Cationic antimicrobial peptide (CAMP) resistance - Rhodovulum sp. P5
KEGG pathway rhc01503
Organism: Rhodovulum sp. P5 (Prokaryotes > Bacteria > Alphaproteobacteria > Rhodovulum)
Genes are placed on KEGG's reference pathway by orthology. The organism may not use every step.
Class: Human Diseases > Drug resistance: antimicrobial

Cationic antimicrobial peptides (CAMPs) play an important role in host defense against microbial infection and are key components of the innate immune response. These are found among all classes of life ranging from prokaryotes to humans. In addition to the natural peptides, thousands of synthetic variants have been produced. CAMPs weaken the integrity of the bacterial inner and outer membranes and subsequently kill bacterial cells. On the other hand, bacteria have developed a number of mechanisms against CAMPs. These resistance mechanisms include decreased affinity to CAMPs by substitution of anionic cell surface constituents with cationic molecules; biosynthesis and crosslinking of cell envelope components; external trapping mechanisms that bind or neutralize the CAMPs by direct secretion of proteins, or the release of CAMPs binding molecules from the host cell surface; membrane efflux pumps; and production of peptidases.

[Interactions and regulation (reference wiring, genes placed by orthology)]
RGUI_0101 [acrA] group (RGUI_0101 [acrA], RGUI_1158 [acrA], RGUI_2708 [acrA], RGUI_3602 [acrA], RGUI_3669 [acrA], RGUI_4332 [acrA]) binds RGUI_0100 [acrB] group (RGUI_0100 [acrB], RGUI_1157 [acrB], RGUI_2709 [acrB], RGUI_3603 [acrB], RGUI_3668 [acrB], RGUI_4331 [acrB]).
The complex of RGUI_0101 [acrA] group + RGUI_0100 [acrB] group binds RGUI_1769 [tolC].
RGUI_0159 [lpxA] activates KDO2-lipid A.

[Genes]
RGUI_1548: N-acetylmuramoyl-L-alanine amidase [K01448; EC 3.5.1.28]
RGUI_0982: ErfK/YbiS/YcfS/YnhG family protein/Tat domain protein [K19236]
RGUI_1205: HtrA protease/chaperone protein [K04771; EC 3.4.21.107]
RGUI_0101: RND efflux system, membrane fusion protein [K03585]
RGUI_1158: RND efflux system, membrane fusion protein CmeA [K03585]
RGUI_2708: efflux transporter, RND family, MFP subunit [K03585]
RGUI_3602: putative RND efflux membrane fusion protein [K03585]
RGUI_3669: putative Co/Zn/Cd efflux system membrane fusion protein [K03585]
RGUI_4332: Membrane fusion protein of RND family multidrug efflux pump [K03585]
RGUI_0100: RND efflux system, inner membrane transporter [K18138]
RGUI_1157: RND efflux system, inner membrane transporter CmeB [K18138]
RGUI_2709: Acriflavin resistance protein [K18138]
RGUI_3603: Acriflavin resistance protein [K18138]
RGUI_3668: RND multidrug efflux transporter [K18138]
RGUI_4331: RND efflux system, inner membrane transporter CmeB [K18138]
RGUI_1769: Type I secretion outer membrane protein, TolC precursor [K12340]
RGUI_0159: Acyl-[acyl-carrier-protein]--UDP-N-acetylglucosamine O-acyltransferase [K00677; EC 2.3.1.129]
RGUI_0667: membrane protein, putative [K14205; EC 2.3.2.3]
